# Coenzyme metabolism > prenylquinone biosynthesis > accessory protein activities

Organism: Malus domestica
Source: MapMan bin assignment (PLAZA 5.0)

Coenzyme metabolism > prenylquinone biosynthesis > accessory protein activities > accessory protein (COQ4) (3):
- MD13G1060600
- MD13G1061300
- MD16G1059800

Coenzyme metabolism > prenylquinone biosynthesis > accessory protein activities > ABC1-type kinase (COQ8) (1):
- MD09G1291600

Coenzyme metabolism > prenylquinone biosynthesis > accessory protein activities > accessory protein (COQ9) (2):
MD02G1257100, MD07G1063400

Identifier: 7.8.5
Parent bin: Coenzyme metabolism > prenylquinone biosynthesis
Child terms with annotated genes: Coenzyme metabolism > prenylquinone biosynthesis > accessory protein activities > accessory protein (COQ4) (3); Coenzyme metabolism > prenylquinone biosynthesis > accessory protein activities > ABC1-type kinase (COQ8) (1); Coenzyme metabolism > prenylquinone biosynthesis > accessory protein activities > accessory protein (COQ9) (2)
